ecModel_batch (Yeast-Species-GEMs, ec_Zygosaccharomyces_rouxii_GEM): Reactions with no subsystem (part 12 of 17)
Organism: Zygosaccharomyces rouxii
3297 reactions and 568 genes.

reaction | equation | compartment | EC | gene rule | PMID
r_4085: phosphatidate (1-18:0, 2-18:1) [endoplasmic reticulum membrane] SLIME rxn | phosphatidate (1-18:0, 2-18:1) [endoplasmic reticulum membrane] => 0.702993 phosphatidate backbone [endoplasmic reticulum membrane] + 0.284483 C18:0 chain [cytoplasm] + 0.282467 C18:1 chain [cytoplasm] | several | - | - | -
r_3757_REV: phosphatidate (1-18:0, 2-18:1) transport, lipid particle-ER membrane (reversible) | phosphatidate (1-18:0, 2-18:1) [endoplasmic reticulum membrane] => phosphatidate (1-18:0, 2-18:1) [lipid particle] | several | - | - | -
r_3757: phosphatidate (1-18:0, 2-18:1) transport, lipid particle-ER membrane | phosphatidate (1-18:0, 2-18:1) [lipid particle] => phosphatidate (1-18:0, 2-18:1) [endoplasmic reticulum membrane] | several | - | - | -
r_3909_REV: phosphatidate (1-18:0, 2-18:1) transport, cell envelope-ER membrane (reversible) | phosphatidate (1-18:0, 2-18:1) [endoplasmic reticulum membrane] => phosphatidate (1-18:0, 2-18:1) [cell envelope] | several | - | - | -
r_3909: phosphatidate (1-18:0, 2-18:1) transport, cell envelope-ER membrane | phosphatidate (1-18:0, 2-18:1) [cell envelope] => phosphatidate (1-18:0, 2-18:1) [endoplasmic reticulum membrane] | several | - | - | -
r_3239: DGPP phosphatase (1-18:1, 2-18:1), Golgi membrane | H2O + 1,2-diacylglycerol 3-diphosphate (1-18:1, 2-18:1) => phosphate + phosphatidate (1-18:1, 2-18:1) + H+ | Golgi membrane | 3.1.3.-, 3.1.3.4 | C5DZ09_ZYGRC | -
r_3339: PA kinase (1-18:1, 2-18:1), Golgi membrane | phosphatidate (1-18:1, 2-18:1) + ATP => ADP + 1,2-diacylglycerol 3-diphosphate (1-18:1, 2-18:1) | Golgi membrane | - | - | -
r_3339_REV: PA kinase (1-18:1, 2-18:1), Golgi membrane (reversible) | ADP + 1,2-diacylglycerol 3-diphosphate (1-18:1, 2-18:1) => phosphatidate (1-18:1, 2-18:1) + ATP | Golgi membrane | - | - | -
r_3804_REV: phosphatidate (1-18:1, 2-18:1) transport, ER membrane-Golgi membrane (reversible) | phosphatidate (1-18:1, 2-18:1) [Golgi membrane] => phosphatidate (1-18:1, 2-18:1) [endoplasmic reticulum membrane] | several | - | - | -
r_3804: phosphatidate (1-18:1, 2-18:1) transport, ER membrane-Golgi membrane | phosphatidate (1-18:1, 2-18:1) [endoplasmic reticulum membrane] => phosphatidate (1-18:1, 2-18:1) [Golgi membrane] | several | - | - | -
r_3836: phosphatidate (1-18:1, 2-18:1) transport, ER membrane-vacuolar membrane | phosphatidate (1-18:1, 2-18:1) [endoplasmic reticulum membrane] => phosphatidate (1-18:1, 2-18:1) [vacuolar membrane] | several | - | - | -
r_3347: PA kinase (1-18:1, 2-18:1), vacuolar membrane | phosphatidate (1-18:1, 2-18:1) + ATP => ADP + 1,2-diacylglycerol 3-diphosphate (1-18:1, 2-18:1) | vacuolar membrane | - | - | -
r_3347_REV: PA kinase (1-18:1, 2-18:1), vacuolar membrane (reversible) | ADP + 1,2-diacylglycerol 3-diphosphate (1-18:1, 2-18:1) => phosphatidate (1-18:1, 2-18:1) + ATP | vacuolar membrane | - | - | -
r_3836_REV: phosphatidate (1-18:1, 2-18:1) transport, ER membrane-vacuolar membrane (reversible) | phosphatidate (1-18:1, 2-18:1) [vacuolar membrane] => phosphatidate (1-18:1, 2-18:1) [endoplasmic reticulum membrane] | several | - | - | -
r_4087: phosphatidate (1-18:1, 2-18:1) [endoplasmic reticulum membrane] SLIME rxn | phosphatidate (1-18:1, 2-18:1) [endoplasmic reticulum membrane] => 0.700978 phosphatidate backbone [endoplasmic reticulum membrane] + 0.564934 C18:1 chain [cytoplasm] | several | - | - | -
r_3758_REV: phosphatidate (1-18:1, 2-18:1) transport, lipid particle-ER membrane (reversible) | phosphatidate (1-18:1, 2-18:1) [endoplasmic reticulum membrane] => phosphatidate (1-18:1, 2-18:1) [lipid particle] | several | - | - | -
r_3758: phosphatidate (1-18:1, 2-18:1) transport, lipid particle-ER membrane | phosphatidate (1-18:1, 2-18:1) [lipid particle] => phosphatidate (1-18:1, 2-18:1) [endoplasmic reticulum membrane] | several | - | - | -
r_3910_REV: phosphatidate (1-18:1, 2-18:1) transport, cell envelope-ER membrane (reversible) | phosphatidate (1-18:1, 2-18:1) [endoplasmic reticulum membrane] => phosphatidate (1-18:1, 2-18:1) [cell envelope] | several | - | - | -
r_3910: phosphatidate (1-18:1, 2-18:1) transport, cell envelope-ER membrane | phosphatidate (1-18:1, 2-18:1) [cell envelope] => phosphatidate (1-18:1, 2-18:1) [endoplasmic reticulum membrane] | several | - | - | -
r_3254: episteryl ester hydrolase (16:1), lipid particle | H2O + episteryl palmitoleate => H+ + palmitoleate + episterol | lipid particle | 3.1.1.13 | ZYRO0B10472g | -
r_3572_REV: hexadecenoate (n-C16:1) transport, cytoplasm-lipid particle (reversible) | palmitoleate [lipid particle] => palmitoleate [cytoplasm] | several | - | - | -
r_3976: palmitoleate [cytoplasm] SLIME rxn | palmitoleate => 0.253405 fatty acid backbone + 0.254413 C16:1 chain | cytoplasm | - | - | -
r_1775: fatty acid transport | palmitoleate [cytoplasm] => palmitoleate [peroxisome] | several | - | - | -
r_1775_REV: fatty acid transport (reversible) | palmitoleate [peroxisome] => palmitoleate [cytoplasm] | several | - | - | -
r_3511: palmitoleate transport, cytoplasm-ER membrane | palmitoleate [cytoplasm] => palmitoleate [endoplasmic reticulum membrane] | several | - | - | -
r_3511_REV: palmitoleate transport, cytoplasm-ER membrane (reversible) | palmitoleate [endoplasmic reticulum membrane] => palmitoleate [cytoplasm] | several | - | - | -
r_3572: hexadecenoate (n-C16:1) transport, cytoplasm-lipid particle | palmitoleate [cytoplasm] => palmitoleate [lipid particle] | several | - | - | -
r_1836_REV: hexadecenoate (n-C16:1) transport (reversible) | palmitoleate [cytoplasm] => palmitoleate [extracellular] | several | - | - | -
r_1836: hexadecenoate (n-C16:1) transport | palmitoleate [extracellular] => palmitoleate [cytoplasm] | several | - | - | -
r_3609_REV: palmitoleate transport, cell envelope-cytoplasm (reversible) | palmitoleate [cytoplasm] => palmitoleate [cell envelope] | several | - | - | -
r_3609: palmitoleate transport, cell envelope-cytoplasm | palmitoleate [cell envelope] => palmitoleate [cytoplasm] | several | - | - | -
r_3717_REV: episterol transport, ER membrane-lipid particle (reversible) | episterol [lipid particle] => episterol [endoplasmic reticulum membrane] | several | - | - | -
r_3717: episterol transport, ER membrane-lipid particle | episterol [endoplasmic reticulum membrane] => episterol [lipid particle] | several | - | - | -
r_3549_REV: episterol transport, cytoplasm-ER membrane (reversible) | episterol [endoplasmic reticulum membrane] => episterol [cytoplasm] | several | - | - | -
r_3549: episterol transport, cytoplasm-ER membrane | episterol [cytoplasm] => episterol [endoplasmic reticulum membrane] | several | - | - | -
r_1146_REV: episterol transport (reversible) | episterol [cytoplasm] => episterol [extracellular] | several | - | ZYRO0D11880g or C5DXZ0_ZYGRC or ZYRO0D17710g or ZYRO0B14762g or C5DXZ0_ZYGRC or ZYRO0A04114g | -
r_1146: episterol transport | episterol [extracellular] => episterol [cytoplasm] | several | - | ZYRO0D11880g or C5DXZ0_ZYGRC or ZYRO0D17710g or ZYRO0B14762g or C5DXZ0_ZYGRC or ZYRO0A04114g | -
r_3255: episteryl ester hydrolase (18:1), lipid particle | H2O + episteryl oleate => H+ + oleate + episterol | lipid particle | 3.1.1.13 | ZYRO0B10472g | -
r_3574_REV: octadecenoate (n-C18:1) transport, cytoplasm-lipid particle (reversible) | oleate [lipid particle] => oleate [cytoplasm] | several | - | - | -
r_3978: oleate [cytoplasm] SLIME rxn | oleate => 0.281459 fatty acid backbone + 0.282467 C18:1 chain | cytoplasm | - | - | -
r_2231: octadecenoate (n-C18:1) transport, cytoplasm-peroxisome | oleate [cytoplasm] => oleate [peroxisome] | several | - | C5DS25_ZYGRC and C5DXQ8_ZYGRC | -
r_2231_REV: octadecenoate (n-C18:1) transport, cytoplasm-peroxisome (reversible) | oleate [peroxisome] => oleate [cytoplasm] | several | - | C5DS25_ZYGRC and C5DXQ8_ZYGRC | -
r_3513: oleate transport, cytoplasm-ER membrane | oleate [cytoplasm] => oleate [endoplasmic reticulum membrane] | several | - | - | -
r_3513_REV: oleate transport, cytoplasm-ER membrane (reversible) | oleate [endoplasmic reticulum membrane] => oleate [cytoplasm] | several | - | - | -
r_3574: octadecenoate (n-C18:1) transport, cytoplasm-lipid particle | oleate [cytoplasm] => oleate [lipid particle] | several | - | - | -
r_4613: oleate transport | oleate [cytoplasm] => oleate [mitochondrion] | several | - | - | -
r_4613_REV: oleate transport (reversible) | oleate [mitochondrion] => oleate [cytoplasm] | several | - | - | -
r_2192_REV: octadecenoate (n-C18:1) transport (reversible) | oleate [cytoplasm] => oleate [extracellular] | several | - | - | -
r_2192: octadecenoate (n-C18:1) transport | oleate [extracellular] => oleate [cytoplasm] | several | - | - | -
r_3611_REV: oleate transport, cell envelope-cytoplasm (reversible) | oleate [cytoplasm] => oleate [cell envelope] | several | - | - | -
r_3611: oleate transport, cell envelope-cytoplasm | oleate [cell envelope] => oleate [cytoplasm] | several | - | - | -
r_3256: fecosteryl ester hydrolase (16:1), lipid particle | H2O + fecosteryl palmitoleate => fecosterol + H+ + palmitoleate | lipid particle | 3.1.1.13 | ZYRO0B10472g | -
r_3718_REV: fecosterol transport, ER membrane-lipid particle (reversible) | fecosterol [lipid particle] => fecosterol [endoplasmic reticulum membrane] | several | - | - | -
r_3718: fecosterol transport, ER membrane-lipid particle | fecosterol [endoplasmic reticulum membrane] => fecosterol [lipid particle] | several | - | - | -
r_3550_REV: fecosterol transport, cytoplasm-ER membrane (reversible) | fecosterol [endoplasmic reticulum membrane] => fecosterol [cytoplasm] | several | - | - | -
r_3550: fecosterol transport, cytoplasm-ER membrane | fecosterol [cytoplasm] => fecosterol [endoplasmic reticulum membrane] | several | - | - | -
r_1161_REV: fecosterol transport (reversible) | fecosterol [cytoplasm] => fecosterol [extracellular] | several | - | ZYRO0D11880g or C5DXZ0_ZYGRC or ZYRO0D17710g or ZYRO0B14762g or C5DXZ0_ZYGRC or ZYRO0A04114g | -
r_1161: fecosterol transport | fecosterol [extracellular] => fecosterol [cytoplasm] | several | - | ZYRO0D11880g or C5DXZ0_ZYGRC or ZYRO0D17710g or ZYRO0B14762g or C5DXZ0_ZYGRC or ZYRO0A04114g | -
r_1162_REV: fecosterol transport (reversible) | fecosterol [cytoplasm] => fecosterol [cell envelope] | several | - | ZYRO0D11880g or C5DXZ0_ZYGRC or ZYRO0D17710g or ZYRO0B14762g or C5DXZ0_ZYGRC or ZYRO0A04114g | -
r_1162: fecosterol transport | fecosterol [cell envelope] => fecosterol [cytoplasm] | several | - | ZYRO0D11880g or C5DXZ0_ZYGRC or ZYRO0D17710g or ZYRO0B14762g or C5DXZ0_ZYGRC or ZYRO0A04114g | -
r_3257: fecosteryl ester hydrolase (18:1), lipid particle | H2O + fecosteryl oleate => fecosterol + H+ + oleate | lipid particle | 3.1.1.13 | ZYRO0B10472g | -
r_3258: lanosteryl ester hydrolase (16:1), lipid particle | H2O + lanosteryl palmitoleate => H+ + palmitoleate + lanosterol | lipid particle | 3.1.1.13 | ZYRO0B10472g | -
r_3719_REV: lanosterol transport, ER membrane-lipid particle (reversible) | lanosterol [lipid particle] => lanosterol [endoplasmic reticulum membrane] | several | - | - | -
r_3719: lanosterol transport, ER membrane-lipid particle | lanosterol [endoplasmic reticulum membrane] => lanosterol [lipid particle] | several | - | - | -
r_3551_REV: lanosterol transport, cytoplasm-ER membrane (reversible) | lanosterol [endoplasmic reticulum membrane] => lanosterol [cytoplasm] | several | - | - | -
r_3551: lanosterol transport, cytoplasm-ER membrane | lanosterol [cytoplasm] => lanosterol [endoplasmic reticulum membrane] | several | - | - | -
r_1225_REV: lanosterol transport (reversible) | lanosterol [cytoplasm] => lanosterol [extracellular] | several | - | ZYRO0D11880g or C5DXZ0_ZYGRC or ZYRO0D17710g or ZYRO0B14762g or C5DXZ0_ZYGRC or ZYRO0A04114g | -
r_1225: lanosterol transport | lanosterol [extracellular] => lanosterol [cytoplasm] | several | - | ZYRO0D11880g or C5DXZ0_ZYGRC or ZYRO0D17710g or ZYRO0B14762g or C5DXZ0_ZYGRC or ZYRO0A04114g | -
r_3259: lanosteryl ester hydrolase (18:1), lipid particle | H2O + lanosteryl oleate => H+ + oleate + lanosterol | lipid particle | 3.1.1.13 | ZYRO0B10472g | -
r_3260: zymosteryl ester hydrolase (16:1), lipid particle | H2O + zymosteryl palmitoleate => H+ + zymosterol + palmitoleate | lipid particle | 3.1.1.13 | ZYRO0B10472g | -
r_3261: zymosteryl ester hydrolase (18:1), lipid particle | H2O + zymosteryl oleate => H+ + zymosterol + oleate | lipid particle | 3.1.1.13 | ZYRO0B10472g | -
r_3262: zymosteryl ester hydrolase (16:1), cell envelope | H2O + zymosteryl palmitoleate => H+ + zymosterol + palmitoleate | cell envelope | 3.1.1.13 | ZYRO0B10472g | -
r_3263: zymosteryl ester hydrolase (18:1), cell envelope | H2O + zymosteryl oleate => H+ + zymosterol + oleate | cell envelope | 3.1.1.13 | ZYRO0B10472g | -
r_1096: (R)-mevalonate transport | (R)-mevalonate [extracellular] => (R)-mevalonate [cytoplasm] | several | - | - | -
r_1096_REV: (R)-mevalonate transport (reversible) | (R)-mevalonate [cytoplasm] => (R)-mevalonate [extracellular] | several | - | - | -
r_1097: (R,R)-butanediol transport | (R,R)-2,3-butanediol [cytoplasm] => (R,R)-2,3-butanediol [extracellular] | several | - | - | -
r_1097_REV: (R,R)-butanediol transport (reversible) | (R,R)-2,3-butanediol [extracellular] => (R,R)-2,3-butanediol [cytoplasm] | several | - | - | -
r_1103: 5-formyltetrahydrofolic acid transport | 5-formyltetrahydrofolic acid [extracellular] => 5-formyltetrahydrofolic acid [cytoplasm] | several | - | - | -
r_1624: 5-formyltetrahydrofolate:10-formyltetrahydrofolate isomerase | 5-formyltetrahydrofolic acid + ATP + H2O => 10-formyl-THF + ADP + H+ + phosphate | cytoplasm | - | C5E1Q2_ZYGRC | -
r_1103_REV: 5-formyltetrahydrofolic acid transport (reversible) | 5-formyltetrahydrofolic acid [cytoplasm] => 5-formyltetrahydrofolic acid [extracellular] | several | - | - | -
r_1125: choline transport | choline [extracellular] + H+ [extracellular] => choline [cytoplasm] + H+ [cytoplasm] | several | - | C5E003_ZYGRC | -
r_4332: Protein PNS1 (pH nine-sensitive protein 1) | choline [cytoplasm] => choline [extracellular] | several | - | C5DW50_ZYGRC | -
r_4332_REV: Protein PNS1 (pH nine-sensitive protein 1) (reversible) | choline [extracellular] => choline [cytoplasm] | several | - | C5DW50_ZYGRC | -
r_1684_REV: choline transport (reversible) | choline [cytoplasm] => choline [cell envelope] | several | - | C5E003_ZYGRC or C5DW50_ZYGRC | -
r_1684: choline transport | choline [cell envelope] => choline [cytoplasm] | several | - | C5E003_ZYGRC or C5DW50_ZYGRC | -
r_1130: CTP transport | CMP [mitochondrion] + CTP [cytoplasm] + H+ [cytoplasm] => CMP [cytoplasm] + CTP [mitochondrion] + H+ [mitochondrion] | several | - | C5DP06_ZYGRC | -
r_3960: CTP transport, mitochondrion-mitochondrial membrane | CTP [mitochondrion] => CTP [mitochondrial membrane] | several | - | C5DP06_ZYGRC | -
r_3960_REV: CTP transport, mitochondrion-mitochondrial membrane (reversible) | CTP [mitochondrial membrane] => CTP [mitochondrion] | several | - | C5DP06_ZYGRC | -
r_4251: CTP:phosphatidate cytidyltransferase | CTP + phosphatidate => diphosphate + H+ + CDP-diacylglycerol | mitochondrion | 2.7.7.41 | C5DYX8_ZYGRC | -
r_4251_REV: CTP:phosphatidate cytidyltransferase (reversible) | diphosphate + H+ + CDP-diacylglycerol => CTP + phosphatidate | mitochondrion | 2.7.7.41 | C5DYX8_ZYGRC | -
r_1131: CTP/CMP antiport | CMP [mitochondrion] + CTP [cytoplasm] + 2 H+ [cytoplasm] => CMP [cytoplasm] + CTP [mitochondrion] + 2 H+ [mitochondrion] | several | - | C5DP06_ZYGRC | -
r_1147: ergosterol transport | ergosterol [extracellular] => ergosterol [cytoplasm] | several | - | ZYRO0D11880g or C5DXZ0_ZYGRC or ZYRO0D17710g or ZYRO0B14762g or C5DXZ0_ZYGRC or ZYRO0A04114g | -
r_1759: ergosterol transport | ergosterol [cytoplasm] => ergosterol [lipid particle] | several | - | - | -
r_1759_REV: ergosterol transport (reversible) | ergosterol [lipid particle] => ergosterol [cytoplasm] | several | - | - | -
r_1760: ergosterol transport | ergosterol [cytoplasm] => ergosterol [cell envelope] | several | - | ZYRO0D11880g or C5DXZ0_ZYGRC or ZYRO0D17710g or ZYRO0B14762g or C5DXZ0_ZYGRC or ZYRO0A04114g | -
r_1148: ergosterol transport | ergosterol [cell envelope] => ergosterol [cytoplasm] | several | - | ZYRO0D11880g or C5DXZ0_ZYGRC or ZYRO0D17710g or ZYRO0B14762g or C5DXZ0_ZYGRC or ZYRO0A04114g | -
r_3552: ergosterol transport, cytoplasm-ER membrane | ergosterol [cytoplasm] => ergosterol [endoplasmic reticulum membrane] | several | - | - | -
r_3552_REV: ergosterol transport, cytoplasm-ER membrane (reversible) | ergosterol [endoplasmic reticulum membrane] => ergosterol [cytoplasm] | several | - | - | -
r_1147_REV: ergosterol transport (reversible) | ergosterol [cytoplasm] => ergosterol [extracellular] | several | - | ZYRO0D11880g or C5DXZ0_ZYGRC or ZYRO0D17710g or ZYRO0B14762g or C5DXZ0_ZYGRC or ZYRO0A04114g | -
r_1758_REV: ergosterol transport (reversible) | ergosterol [cytoplasm] => ergosterol [endoplasmic reticulum] | several | - | - | -
r_1758: ergosterol transport | ergosterol [endoplasmic reticulum] => ergosterol [cytoplasm] | several | - | - | -
r_3939: ergosterol transport, ER-ER membrane | ergosterol [endoplasmic reticulum] => ergosterol [endoplasmic reticulum membrane] | several | - | - | -
r_3939_REV: ergosterol transport, ER-ER membrane (reversible) | ergosterol [endoplasmic reticulum membrane] => ergosterol [endoplasmic reticulum] | several | - | - | -
r_1149: ethanolamine transport | ethanolamine [extracellular] => ethanolamine [cytoplasm] | several | - | C5E003_ZYGRC | -
r_1149_REV: ethanolamine transport (reversible) | ethanolamine [cytoplasm] => ethanolamine [extracellular] | several | - | C5E003_ZYGRC | -
r_1164: folic acid transport | folate [extracellular] => folate [cytoplasm] | several | - | - | -
r_1164_REV: folic acid transport (reversible) | folate [cytoplasm] => folate [extracellular] | several | - | - | -
r_1171: glycerol transport | glycerol [extracellular] + H+ [extracellular] => glycerol [cytoplasm] + H+ [cytoplasm] | several | - | ZYRO0E01210g or C5DZY9_ZYGRC | -
r_1172: glycerol transport via channel | glycerol [cytoplasm] => glycerol [extracellular] | several | - | C5DZW3_ZYGRC | -
r_3597_REV: glycerol transport, lipid particle-cytoplasm (reversible) | glycerol [cytoplasm] => glycerol [lipid particle] | several | - | - | -
r_3597: glycerol transport, lipid particle-cytoplasm | glycerol [lipid particle] => glycerol [cytoplasm] | several | - | - | -
r_1176: guanine transport | guanine [extracellular] + H+ [extracellular] => guanine [cytoplasm] + H+ [cytoplasm] | several | - | C5DWR0_ZYGRC or ZYRO0C08140g | -
r_1819: guanine transport | guanine [cytoplasm] => guanine [mitochondrion] | several | - | - | -
r_1819_REV: guanine transport (reversible) | guanine [mitochondrion] => guanine [cytoplasm] | several | - | - | -
r_1176_REV: guanine transport (reversible) | guanine [cytoplasm] + H+ [cytoplasm] => guanine [extracellular] + H+ [extracellular] | several | - | C5DWR0_ZYGRC or ZYRO0C08140g | -
r_1182: isopentenyl diphosphate transport | isopentenyl diphosphate [cytoplasm] => isopentenyl diphosphate [mitochondrion] | several | - | - | -
r_1182_REV: isopentenyl diphosphate transport (reversible) | isopentenyl diphosphate [mitochondrion] => isopentenyl diphosphate [cytoplasm] | several | - | - | -
r_1184: L-arganine transport | H+ [extracellular] + L-arginine [extracellular] => H+ [cytoplasm] + L-arginine [cytoplasm] | several | - | ZYRO0F16654g or C5DZ15_ZYGRC or Zygosaccharomyces_rouxii@Seq_2389 or ZYRO0G12342g or ZYRO0D17952g or C5DYY0_ZYGRC or C5DV44_ZYGRC | -
r_1185: L-arganine transport | H+ [vacuole] + L-arginine [cytoplasm] => H+ [cytoplasm] + L-arginine [vacuole] | several | - | C5DR78_ZYGRC or ZYRO0A00330g | -
r_4161: Probable vacuolar amino acid transporter YPQ3 (PQ-loop repeat-containing protein 3) (Protein RTC2) (Restriction of telomere capping protein 2) | L-arginine [vacuole] => L-arginine [cytoplasm] | several | - | C5DR78_ZYGRC or C5DPV3_ZYGRC | -
r_1657: arginine transport | H+ [cytoplasm] + L-arginine [cytoplasm] => H+ [mitochondrion] + L-arginine [mitochondrion] | several | - | C5DR78_ZYGRC | -
r_1184_REV: L-arganine transport (reversible) | H+ [cytoplasm] + L-arginine [cytoplasm] => H+ [extracellular] + L-arginine [extracellular] | several | - | ZYRO0F16654g or C5DZ15_ZYGRC or Zygosaccharomyces_rouxii@Seq_2389 or ZYRO0G12342g or ZYRO0D17952g or C5DYY0_ZYGRC or C5DV44_ZYGRC | -
r_4161_REV: Probable vacuolar amino acid transporter YPQ3 (PQ-loop repeat-containing protein 3) (Protein RTC2) (Restriction of telomere capping protein 2) (reversible) | L-arginine [cytoplasm] => L-arginine [vacuole] | several | - | C5DR78_ZYGRC or C5DPV3_ZYGRC | -
r_4366_REV: ATP:L-arginine Nomega-phosphotransferase (reversible) | ATP + L-arginine => ADP + H+ + N(omega)-phospho-L-arginine | cytoplasm | 2.7.3.3 | - | -
r_4366: ATP:L-arginine Nomega-phosphotransferase | ADP + H+ + N(omega)-phospho-L-arginine => ATP + L-arginine | cytoplasm | 2.7.3.3 | - | -
r_4367_REV: L-arginine phosphate transport in/out via proton symport (reversible) | H+ [cytoplasm] + N(omega)-phospho-L-arginine [cytoplasm] => H+ [extracellular] + N(omega)-phospho-L-arginine [extracellular] | several | - | - | -
r_4367: L-arginine phosphate transport in/out via proton symport | H+ [extracellular] + N(omega)-phospho-L-arginine [extracellular] => H+ [cytoplasm] + N(omega)-phospho-L-arginine [cytoplasm] | several | - | - | -
r_1186: L-asparagine transport | H+ [extracellular] + L-asparagine [extracellular] => H+ [cytoplasm] + L-asparagine [cytoplasm] | several | - | ZYRO0D17908g or C5DZ15_ZYGRC or Zygosaccharomyces_rouxii@Seq_2389 or ZYRO0G12342g or ZYRO0D17952g or C5DV44_ZYGRC | -
r_1187: L-asparagine transport | H+ [vacuole] + L-asparagine [cytoplasm] => H+ [cytoplasm] + L-asparagine [vacuole] | several | - | C5DRP1_ZYGRC | -
r_1658: asparagine transport | L-asparagine [cytoplasm] => L-asparagine [mitochondrion] | several | - | C5DZ15_ZYGRC or Zygosaccharomyces_rouxii@Seq_2389 or ZYRO0G12342g or ZYRO0D17952g or C5DV44_ZYGRC | -
r_1186_REV: L-asparagine transport (reversible) | H+ [cytoplasm] + L-asparagine [cytoplasm] => H+ [extracellular] + L-asparagine [extracellular] | several | - | ZYRO0D17908g or C5DZ15_ZYGRC or Zygosaccharomyces_rouxii@Seq_2389 or ZYRO0G12342g or ZYRO0D17952g or C5DV44_ZYGRC | -
r_1189: L-aspartate transport | H+ [vacuole] + L-aspartate [vacuole] => H+ [cytoplasm] + L-aspartate [cytoplasm] | several | - | C5DQY6_ZYGRC | -
r_1195: L-glutamate transport | H+ [vacuole] + L-glutamate [vacuole] => H+ [cytoplasm] + L-glutamate [cytoplasm] | several | - | C5DQY6_ZYGRC | -
r_1200: L-histidine transport, vacuolar | H+ [vacuole] + L-histidine [cytoplasm] => H+ [cytoplasm] + L-histidine [vacuole] | several | - | C5DR78_ZYGRC or ZYRO0A00330g or C5DZC5_ZYGRC | -
r_4162: Probable vacuolar amino acid transporter YPQ3 (PQ-loop repeat-containing protein 3) (Protein RTC2) (Restriction of telomere capping protein 2) | L-histidine [vacuole] => L-histidine [cytoplasm] | several | - | C5DR78_ZYGRC or C5DPV3_ZYGRC | -
r_1837: L-histidine transport, mitochondrial | L-histidine [cytoplasm] => L-histidine [mitochondrion] | several | - | C5DR78_ZYGRC | -
r_1201_REV: L-histidine transport (reversible) | H+ [cytoplasm] + L-histidine [cytoplasm] => H+ [extracellular] + L-histidine [extracellular] | several | - | C5DZ15_ZYGRC or Zygosaccharomyces_rouxii@Seq_2389 or ZYRO0G12342g or ZYRO0D17952g or C5DV44_ZYGRC | -
r_1201: L-histidine transport | H+ [extracellular] + L-histidine [extracellular] => H+ [cytoplasm] + L-histidine [cytoplasm] | several | - | C5DZ15_ZYGRC or Zygosaccharomyces_rouxii@Seq_2389 or ZYRO0G12342g or ZYRO0D17952g or C5DV44_ZYGRC | -
r_4162_REV: Probable vacuolar amino acid transporter YPQ3 (PQ-loop repeat-containing protein 3) (Protein RTC2) (Restriction of telomere capping protein 2) (reversible) | L-histidine [cytoplasm] => L-histidine [vacuole] | several | - | C5DR78_ZYGRC or C5DPV3_ZYGRC | -
r_1209: L-leucine transport, vacuoluar | H+ [vacuole] + L-leucine [cytoplasm] => H+ [cytoplasm] + L-leucine [vacuole] | several | - | C5DRP1_ZYGRC | -
r_1211: L-leucine transport | H+ [extracellular] + L-leucine [extracellular] => H+ [cytoplasm] + L-leucine [cytoplasm] | several | - | C5DZ15_ZYGRC or Zygosaccharomyces_rouxii@Seq_2389 or ZYRO0G12342g or ZYRO0D17952g or C5DV44_ZYGRC | -
r_1211_REV: L-leucine transport (reversible) | H+ [cytoplasm] + L-leucine [cytoplasm] => H+ [extracellular] + L-leucine [extracellular] | several | - | C5DZ15_ZYGRC or Zygosaccharomyces_rouxii@Seq_2389 or ZYRO0G12342g or ZYRO0D17952g or C5DV44_ZYGRC | -
r_1212: L-lysine transport | H+ [vacuole] + L-lysine [cytoplasm] => H+ [cytoplasm] + L-lysine [vacuole] | several | - | C5DR78_ZYGRC or ZYRO0A00330g or C5DZC5_ZYGRC | -
r_4163: Probable vacuolar amino acid transporter YPQ3 (PQ-loop repeat-containing protein 3) (Protein RTC2) (Restriction of telomere capping protein 2) | L-lysine [vacuole] => L-lysine [cytoplasm] | several | - | C5DR78_ZYGRC or C5DPV3_ZYGRC | -
r_1919: lysine transport | L-lysine [cytoplasm] => L-lysine [mitochondrion] | several | - | C5DR78_ZYGRC | -
r_1213_REV: L-lysine transport (reversible) | H+ [cytoplasm] + L-lysine [cytoplasm] => H+ [extracellular] + L-lysine [extracellular] | several | - | ZYRO0F16654g or C5DZ15_ZYGRC or Zygosaccharomyces_rouxii@Seq_2389 or ZYRO0G12342g or ZYRO0D17952g or C5DYY0_ZYGRC or C5DV44_ZYGRC | -
r_1213: L-lysine transport | H+ [extracellular] + L-lysine [extracellular] => H+ [cytoplasm] + L-lysine [cytoplasm] | several | - | ZYRO0F16654g or C5DZ15_ZYGRC or Zygosaccharomyces_rouxii@Seq_2389 or ZYRO0G12342g or ZYRO0D17952g or C5DYY0_ZYGRC or C5DV44_ZYGRC | -
r_4163_REV: Probable vacuolar amino acid transporter YPQ3 (PQ-loop repeat-containing protein 3) (Protein RTC2) (Restriction of telomere capping protein 2) (reversible) | L-lysine [cytoplasm] => L-lysine [vacuole] | several | - | C5DR78_ZYGRC or C5DPV3_ZYGRC | -
r_1215: L-phenylalanine transport | H+ [extracellular] + L-phenylalanine [extracellular] => H+ [cytoplasm] + L-phenylalanine [cytoplasm] | several | - | C5DZ15_ZYGRC or Zygosaccharomyces_rouxii@Seq_2389 or ZYRO0G12342g or ZYRO0D17952g or C5DV44_ZYGRC | -
r_2004: phenylalanine transport | L-phenylalanine [cytoplasm] => L-phenylalanine [mitochondrion] | several | - | - | -
r_1215_REV: L-phenylalanine transport (reversible) | H+ [cytoplasm] + L-phenylalanine [cytoplasm] => H+ [extracellular] + L-phenylalanine [extracellular] | several | - | C5DZ15_ZYGRC or Zygosaccharomyces_rouxii@Seq_2389 or ZYRO0G12342g or ZYRO0D17952g or C5DV44_ZYGRC | -
r_1216: L-proline transport | H+ [extracellular] + L-proline [extracellular] => H+ [cytoplasm] + L-proline [cytoplasm] | several | - | C5DZ15_ZYGRC or Zygosaccharomyces_rouxii@Seq_2389 or ZYRO0G12342g or ZYRO0D17952g or C5DV44_ZYGRC or C5DUP3_ZYGRC | -
r_1905: L-proline transport | L-proline [cytoplasm] => L-proline [mitochondrion] | several | - | - | -
r_4187: L-proline:tRNA(Pro) ligase (AMP-forming) | ATP + L-proline + tRNA(Pro) => AMP + diphosphate + Pro-tRNA(Pro) | mitochondrion | 6.1.1.15 | C5DQT3_ZYGRC | -
r_1905_REV: L-proline transport (reversible) | L-proline [mitochondrion] => L-proline [cytoplasm] | several | - | - | -
r_1216_REV: L-proline transport (reversible) | H+ [cytoplasm] + L-proline [cytoplasm] => H+ [extracellular] + L-proline [extracellular] | several | - | C5DZ15_ZYGRC or Zygosaccharomyces_rouxii@Seq_2389 or ZYRO0G12342g or ZYRO0D17952g or C5DV44_ZYGRC or C5DUP3_ZYGRC | -
r_1217: L-serine transport | H+ [extracellular] + L-serine [extracellular] => H+ [cytoplasm] + L-serine [cytoplasm] | several | - | ZYRO0D17908g or ZYRO0A00308g or ZYRO0D09086g or C5DZ15_ZYGRC or Zygosaccharomyces_rouxii@Seq_2389 or ZYRO0G12342g or ZYRO0D17952g or C5DSP5_ZYGRC or C5DV44_ZYGRC | -
r_1907: L-serine transport | L-serine [cytoplasm] => L-serine [endoplasmic reticulum] | several | - | C5DZ15_ZYGRC or Zygosaccharomyces_rouxii@Seq_2389 or ZYRO0G12342g or ZYRO0D17952g or C5DV44_ZYGRC | -
r_1907_REV: L-serine transport (reversible) | L-serine [endoplasmic reticulum] => L-serine [cytoplasm] | several | - | C5DZ15_ZYGRC or Zygosaccharomyces_rouxii@Seq_2389 or ZYRO0G12342g or ZYRO0D17952g or C5DV44_ZYGRC | -
r_2045: serine transport | L-serine [cytoplasm] => L-serine [mitochondrion] | several | - | C5DZ15_ZYGRC or Zygosaccharomyces_rouxii@Seq_2389 or ZYRO0G12342g or ZYRO0D17952g or C5DV44_ZYGRC | -
r_2045_REV: serine transport (reversible) | L-serine [mitochondrion] => L-serine [cytoplasm] | several | - | C5DZ15_ZYGRC or Zygosaccharomyces_rouxii@Seq_2389 or ZYRO0G12342g or ZYRO0D17952g or C5DV44_ZYGRC | -
r_3545: L-serine transport, cytoplasm-ER membrane | L-serine [cytoplasm] => L-serine [endoplasmic reticulum membrane] | several | - | C5DZ15_ZYGRC or Zygosaccharomyces_rouxii@Seq_2389 or ZYRO0G12342g or ZYRO0D17952g or C5DV44_ZYGRC | -
r_3545_REV: L-serine transport, cytoplasm-ER membrane (reversible) | L-serine [endoplasmic reticulum membrane] => L-serine [cytoplasm] | several | - | C5DZ15_ZYGRC or Zygosaccharomyces_rouxii@Seq_2389 or ZYRO0G12342g or ZYRO0D17952g or C5DV44_ZYGRC | -
r_1217_REV: L-serine transport (reversible) | H+ [cytoplasm] + L-serine [cytoplasm] => H+ [extracellular] + L-serine [extracellular] | several | - | ZYRO0D17908g or ZYRO0A00308g or ZYRO0D09086g or C5DZ15_ZYGRC or Zygosaccharomyces_rouxii@Seq_2389 or ZYRO0G12342g or ZYRO0D17952g or C5DSP5_ZYGRC or C5DV44_ZYGRC | -
r_1218: L-threonine transport | H+ [extracellular] + L-threonine [extracellular] => H+ [cytoplasm] + L-threonine [cytoplasm] | several | - | C5DZ15_ZYGRC or Zygosaccharomyces_rouxii@Seq_2389 or ZYRO0G12342g or ZYRO0D17952g or C5DV44_ZYGRC | -
r_2072: threonine transport | L-threonine [cytoplasm] => L-threonine [mitochondrion] | several | - | C5DZ15_ZYGRC or Zygosaccharomyces_rouxii@Seq_2389 or ZYRO0G12342g or ZYRO0D17952g or C5DV44_ZYGRC | -
r_4441: L-threonine transport, vacuoluar | L-threonine [cytoplasm] => L-threonine [vacuole] | several | - | - | -
r_4441_REV: L-threonine transport, vacuoluar (reversible) | L-threonine [vacuole] => L-threonine [cytoplasm] | several | - | - | -
r_1218_REV: L-threonine transport (reversible) | H+ [cytoplasm] + L-threonine [cytoplasm] => H+ [extracellular] + L-threonine [extracellular] | several | - | C5DZ15_ZYGRC or Zygosaccharomyces_rouxii@Seq_2389 or ZYRO0G12342g or ZYRO0D17952g or C5DV44_ZYGRC | -
r_1219: L-tryptophan transport | H+ [extracellular] + L-tryptophan [extracellular] => H+ [cytoplasm] + L-tryptophan [cytoplasm] | several | - | C5DZ15_ZYGRC or Zygosaccharomyces_rouxii@Seq_2389 or ZYRO0G12342g or ZYRO0D17952g or C5DV44_ZYGRC | -
r_2082: tryptophan transport | L-tryptophan [cytoplasm] => L-tryptophan [mitochondrion] | several | - | - | -
r_1219_REV: L-tryptophan transport (reversible) | H+ [cytoplasm] + L-tryptophan [cytoplasm] => H+ [extracellular] + L-tryptophan [extracellular] | several | - | C5DZ15_ZYGRC or Zygosaccharomyces_rouxii@Seq_2389 or ZYRO0G12342g or ZYRO0D17952g or C5DV44_ZYGRC | -
r_1221: L-tyrosine transport | H+ [vacuole] + L-tyrosine [cytoplasm] => H+ [cytoplasm] + L-tyrosine [vacuole] | several | - | ZYRO0A00330g or C5DRP1_ZYGRC | -
r_1223: L-tyrosine transport | H+ [extracellular] + L-tyrosine [extracellular] => H+ [cytoplasm] + L-tyrosine [cytoplasm] | several | - | C5DZ15_ZYGRC or Zygosaccharomyces_rouxii@Seq_2389 or ZYRO0G12342g or ZYRO0D17952g or C5DV44_ZYGRC | -
r_2086: tyrosine transport | L-tyrosine [cytoplasm] => L-tyrosine [mitochondrion] | several | - | - | -
r_2087: tyrosine transport | L-tyrosine [cytoplasm] => L-tyrosine [peroxisome] | several | - | - | -
r_2087_REV: tyrosine transport (reversible) | L-tyrosine [peroxisome] => L-tyrosine [cytoplasm] | several | - | - | -
r_1223_REV: L-tyrosine transport (reversible) | H+ [cytoplasm] + L-tyrosine [cytoplasm] => H+ [extracellular] + L-tyrosine [extracellular] | several | - | C5DZ15_ZYGRC or Zygosaccharomyces_rouxii@Seq_2389 or ZYRO0G12342g or ZYRO0D17952g or C5DV44_ZYGRC | -
r_1224: L-valine transport | H+ [extracellular] + L-valine [extracellular] => H+ [cytoplasm] + L-valine [cytoplasm] | several | - | C5DZ15_ZYGRC or Zygosaccharomyces_rouxii@Seq_2389 or ZYRO0G12342g or ZYRO0D17952g or C5DV44_ZYGRC | -
r_2093: valine transport | L-valine [cytoplasm] => L-valine [mitochondrion] | several | - | - | -
r_2093_REV: valine transport (reversible) | L-valine [mitochondrion] => L-valine [cytoplasm] | several | - | - | -
r_1224_REV: L-valine transport (reversible) | H+ [cytoplasm] + L-valine [cytoplasm] => H+ [extracellular] + L-valine [extracellular] | several | - | C5DZ15_ZYGRC or Zygosaccharomyces_rouxii@Seq_2389 or ZYRO0G12342g or ZYRO0D17952g or C5DV44_ZYGRC | -
r_1235: nicotinate transport | nicotinate [extracellular] => nicotinate [cytoplasm] | several | - | C5E1P9_ZYGRC | -
r_4605: nicotinate transport | H+ [cytoplasm] + nicotinate [cytoplasm] => H+ [mitochondrion] + nicotinate [mitochondrion] | several | - | - | -
r_4605_REV: nicotinate transport (reversible) | H+ [mitochondrion] + nicotinate [mitochondrion] => H+ [cytoplasm] + nicotinate [cytoplasm] | several | - | - | -
r_1235_REV: nicotinate transport (reversible) | nicotinate [cytoplasm] => nicotinate [extracellular] | several | - | C5E1P9_ZYGRC | -
r_1236: octadecanoate (n-C18:0) transport | stearate [cytoplasm] => stearate [peroxisome] | several | - | C5DS25_ZYGRC and C5DXQ8_ZYGRC | -
r_1236_REV: octadecanoate (n-C18:0) transport (reversible) | stearate [peroxisome] => stearate [cytoplasm] | several | - | C5DS25_ZYGRC and C5DXQ8_ZYGRC | -
r_3977: stearate [cytoplasm] SLIME rxn | stearate => 0.283475 fatty acid backbone + 0.284483 C18:0 chain | cytoplasm | - | - | -
r_3512: stearate transport, cytoplasm-ER membrane | stearate [cytoplasm] => stearate [endoplasmic reticulum membrane] | several | - | - | -
r_3512_REV: stearate transport, cytoplasm-ER membrane (reversible) | stearate [endoplasmic reticulum membrane] => stearate [cytoplasm] | several | - | - | -
r_3573: octadecanoate (n-C18:0) transport, cytoplasm-lipid particle | stearate [cytoplasm] => stearate [lipid particle] | several | - | - | -
r_3573_REV: octadecanoate (n-C18:0) transport, cytoplasm-lipid particle (reversible) | stearate [lipid particle] => stearate [cytoplasm] | several | - | - | -
r_1981_REV: octadecanoate (n-C18:0) transport (reversible) | stearate [cytoplasm] => stearate [extracellular] | several | - | - | -
r_1981: octadecanoate (n-C18:0) transport | stearate [extracellular] => stearate [cytoplasm] | several | - | - | -
r_3610_REV: stearate transport, cell envelope-cytoplasm (reversible) | stearate [cytoplasm] => stearate [cell envelope] | several | - | - | -
r_3610: stearate transport, cell envelope-cytoplasm | stearate [cell envelope] => stearate [cytoplasm] | several | - | - | -
r_3679_REV: stearate transport, mitochondrial membrane-cytoplasm (reversible) | stearate [cytoplasm] => stearate [mitochondrial membrane] | several | - | - | -
r_3679: stearate transport, mitochondrial membrane-cytoplasm | stearate [mitochondrial membrane] => stearate [cytoplasm] | several | - | - | -
r_1241: pantothenate transport | (R)-pantothenate [extracellular] + H+ [extracellular] => (R)-pantothenate [cytoplasm] + H+ [cytoplasm] | several | - | C5DWR8_ZYGRC | -
r_1241_REV: pantothenate transport (reversible) | (R)-pantothenate [cytoplasm] + H+ [cytoplasm] => (R)-pantothenate [extracellular] + H+ [extracellular] | several | - | C5DWR8_ZYGRC | -
r_1249: potassium transport | H+ [extracellular] + potassium [extracellular] => H+ [cytoplasm] + potassium [cytoplasm] | several | - | C5DWC6_ZYGRC or C5DV25_ZYGRC | -
r_1249_REV: potassium transport (reversible) | H+ [cytoplasm] + potassium [cytoplasm] => H+ [extracellular] + potassium [extracellular] | several | - | C5DWC6_ZYGRC or C5DV25_ZYGRC | -
r_4167_REV: Vacuolar cation-chloride cotransporter 1 (Vacuolar homolog of CCC family protein 1) (reversible) | potassium [cytoplasm] + sodium [cytoplasm] + chloride [cytoplasm] => sodium [vacuole] + potassium [vacuole] + chloride [vacuole] | several | 3.6.3.7 | C5E0R2_ZYGRC | -
r_4167: Vacuolar cation-chloride cotransporter 1 (Vacuolar homolog of CCC family protein 1) | sodium [vacuole] + potassium [vacuole] + chloride [vacuole] => potassium [cytoplasm] + sodium [cytoplasm] + chloride [cytoplasm] | several | 3.6.3.7 | C5E0R2_ZYGRC | -
r_4263_REV: Anion/proton exchange transporter GEF1 (CLC protein GEF1) (ClC-A) (ClC-Y1) (Voltage-gated chloride channel) [Cleaved into: GEF1 N-terminal; GEF1 C-terminal] (reversible) | chloride [cytoplasm] => chloride [Golgi] | several | - | C5E457_ZYGRC | -
r_4263: Anion/proton exchange transporter GEF1 (CLC protein GEF1) (ClC-A) (ClC-Y1) (Voltage-gated chloride channel) [Cleaved into: GEF1 N-terminal; GEF1 C-terminal] | chloride [Golgi] => chloride [cytoplasm] | several | - | C5E457_ZYGRC | -
r_4588_REV: chloride transport (reversible) | chloride [cytoplasm] => chloride [extracellular] | several | - | C5DYZ3_ZYGRC | -
r_4588: chloride transport | chloride [extracellular] => chloride [cytoplasm] | several | - | C5DYZ3_ZYGRC | -
r_1259: spermidine excretion | spermidine [cytoplasm] => spermidine [extracellular] | several | - | C5E176_ZYGRC | - Closed in the default model.
r_1260: spermidine transport | H+ [cytoplasm] + spermidine [extracellular] => H+ [extracellular] + spermidine [cytoplasm] | several | - | C5DZ15_ZYGRC or Zygosaccharomyces_rouxii@Seq_2389 or ZYRO0G12342g or ZYRO0D17952g or C5DV44_ZYGRC or C5DQK1_ZYGRC or C5DUJ2_ZYGRC or Zygosaccharomyces_rouxii@Seq_4495 | -
r_1261: spermidine transport | H+ [vacuole] + spermidine [cytoplasm] => H+ [cytoplasm] + spermidine [vacuole] | several | - | C5DQK1_ZYGRC | -
r_1261_REV: spermidine transport (reversible) | H+ [cytoplasm] + spermidine [vacuole] => H+ [vacuole] + spermidine [cytoplasm] | several | - | C5DQK1_ZYGRC | -